# RNA biosynthesis > RNA polymerase II-dependent transcription > transcription co-activation > SAGA complex > SPT recruitment module

Organism: Miscanthus sinensis
Source: MapMan bin assignment (PLAZA 5.0)

RNA biosynthesis > RNA polymerase II-dependent transcription > transcription co-activation > SAGA complex > SPT recruitment module > assembly platform component TRA1 (2):
MisinT058500 Misin04G376300

RNA biosynthesis > RNA polymerase II-dependent transcription > transcription co-activation > SAGA complex > SPT recruitment module > component ADA1 (9):
Misin07G338100, Misin14G133400, Misin11G036500, MisinT522800, Misin02G057800, Misin08G131700, Misin12G042200, Misin15G153300, Misin11G240500

RNA biosynthesis > RNA polymerase II-dependent transcription > transcription co-activation > SAGA complex > SPT recruitment module > component SPT20/ADA5 (2):
- Misin01G235800
- Misin02G227000

RNA biosynthesis > RNA polymerase II-dependent transcription > transcription co-activation > SAGA complex > SPT recruitment module > component HAF/TAF1 (3):
- Misin15G153800
- Misin18G205000
- Misin19G202200

RNA biosynthesis > RNA polymerase II-dependent transcription > transcription co-activation > SAGA complex > SPT recruitment module > component SPT3/TAF13 (2):
- Misin05G148500
- Misin06G138100

Identifier: 15.3.4.3.3
Parent bin: RNA biosynthesis > RNA polymerase II-dependent transcription > transcription co-activation > SAGA complex
Child terms with annotated genes: RNA biosynthesis > RNA polymerase II-dependent transcription > transcription co-activation > SAGA complex > SPT recruitment module > assembly platform component TRA1 (2); RNA biosynthesis > RNA polymerase II-dependent transcription > transcription co-activation > SAGA complex > SPT recruitment module > component ADA1 (9); RNA biosynthesis > RNA polymerase II-dependent transcription > transcription co-activation > SAGA complex > SPT recruitment module > component SPT20/ADA5 (2); RNA biosynthesis > RNA polymerase II-dependent transcription > transcription co-activation > SAGA complex > SPT recruitment module > component HAF/TAF1 (3); RNA biosynthesis > RNA polymerase II-dependent transcription > transcription co-activation > SAGA complex > SPT recruitment module > component SPT3/TAF13 (2)
